Protein biosynthesis > ribosome biogenesis > large ribosomal subunit (LSU) > LSU proteome > component RPP3
Arabidopsis thaliana, MapMan bin assignment (PLAZA 5.0)

Identifier: 17.1.2.1.48
Parent bin: Protein biosynthesis > ribosome biogenesis > large ribosomal subunit (LSU) > LSU proteome

Genes assigned to this bin (2):
- AT4G25890 (60S acidic ribosomal protein family)
- AT5G57290 (60S acidic ribosomal protein family)
